Molybdopterin biosynthesis in Kutzneria buriramensis

Class: Cofactor biosynthesis. Proteins placed by automatic annotation (unreviewed entries).

Member: molybdopterin molybdotransferase (EC 2.10.1.1). Genes: BCF44_11160 (A0A3E0HCQ5), BCF44_104640 (A0A3E0HVD7), BCF44_102121 (A0A3E0I5M9)
  adenylyl-molybdopterin + molybdate = Mo-molybdopterin + AMP + H(+) [RHEA:35047]
Member: GTP 3',8-cyclase (EC 4.1.99.22). Genes: moaA (BCF44_12511, A0A3E0GVN6)
  GTP + AH2 + S-adenosyl-L-methionine = (8S)-3',8-cyclo-7,8-dihydroguanosine 5'-triphosphate + 5'-deoxyadenosine + L-methionine + A + H(+) [RHEA:49576]
Member: cyclic pyranopterin monophosphate synthase (EC 4.6.1.17). Genes: moaC (BCF44_1255, A0A3E0GWZ0)
  (8S)-3',8-cyclo-7,8-dihydroguanosine 5'-triphosphate = cyclic pyranopterin phosphate + diphosphate [RHEA:49580]
Other members. Genes: BCF44_1256 (A0A3E0GV94)
